Pentose phosphate pathway in Gardnerella swidsinskii
Subsystem of 2792979.9 (emmamglass/bacterialvaginosis_interactions), a genome-scale metabolic model of Gardnerella swidsinskii. It holds 13 reactions and 17 genes.
The model file names no subsystems; reactions are grouped by the subsystem or pathway that their identifiers have in BiGG, VMH, KEGG or MetaCyc, so a group may be only a fragment of its pathway.
The model names genes by KEGG entries, such as phau:PH4a_17015. These are probably homologs, not this organism's own genes.

1. Ribokinase, EC 2.7.1.15
   ATP + D-Ribose <=> ADP + H+ + ribose-5-phosphate  (cytosol)
   Genes: phau:PH4a_17015 or gva:HMPREF0424_1334 or mbj:KQ51_01759 or psea:WY02_22125

2. 5-phosphoribose isomerase, EC 5.3.1.6
   ribose-5-phosphate <=> D-Ribulose5-phosphate  (cytosol)
   Genes: gva:HMPREF0424_0296

3. Phosphogluconate Dehydrogenase (Decarboxylating), EC 1.1.1.351, 1.1.1.44
   6-Phospho-D-gluconate + NADP <=> NADPH + CO2 + D-Ribulose5-phosphate  (cytosol)
   Genes: gva:HMPREF0424_0180 or snu:SPNA45_01674

4. Erythrose-4-Phosphate Epimerase, EC 5.1.3.1
   D-Ribulose5-phosphate <=> D-Xylulose5-phosphate  (cytosol)
   Genes: gva:HMPREF0424_0803

5. D-Xylulose 5-Phosphate D-Glyceraldehyde-3-Phosphate-Lyase (Adding Phosphate; Acetyl-Phosphate-Forming), EC 4.1.2.22, 4.1.2.9
   D-Xylulose5-phosphate + Phosphate => H2O + Glyceraldehyde3-phosphate + Acetylphosphate  (cytosol)
   Genes: gva:HMPREF0424_0625

6. Transaldolase, EC 2.2.1.2
   Glyceraldehyde3-phosphate + Sedoheptulose7-phosphate <=> D-fructose-6-phosphate + D-Erythrose4-phosphate  (cytosol)
   Genes: gva:HMPREF0424_0903

7. D-Fructose 6-phosphate:D-glyceraldehyde-3-phosphate glycolaldehyde transferase, EC 2.2.1.1
   D-Xylulose5-phosphate + D-Erythrose4-phosphate <=> Glyceraldehyde3-phosphate + 6-O-phosphonato-beta-D-fructofuranose  (cytosol)
   Genes: gva:HMPREF0424_0902

8. Transketolase, EC 2.2.1.1
   D-Xylulose5-phosphate + alpha-D-Ribose 5-phosphate <=> Glyceraldehyde3-phosphate + Sedoheptulose7-phosphate  (cytosol)
   Genes: gva:HMPREF0424_0902

9. 5-phosphoribose pyrophosphorylase, EC 2.7.6.1
   ATP + ribose-5-phosphate <=> AMP + H+ + PRPP  (cytosol)
   Genes: gva:HMPREF0424_1015 or gva:HMPREF0424_1175

10. Deoxyribokinase, EC 2.7.1.15
   deoxyribose-5-phosphate + ADP + H+ <=> Thyminose + ATP  (cytosol)
   Genes: phau:PH4a_17015 or gva:HMPREF0424_1334 or mbj:KQ51_01759 or psea:WY02_22125

11. Phosphoglucomutase, EC 5.4.2.2, 5.4.2.7
   Ribose 1-phosphate <=> alpha-D-Ribose 5-phosphate  (cytosol)
   Genes: gva:HMPREF0424_0298 or stur:STURON_00823

12. 6-phosphoglucose dehydrogenase, EC 1.1.1.49
   beta-D-Glucose 6-phosphate + NADP <=> 6-phospho-D-glucono-1-5-lactone + NADPH + H+  (cytosol)
   Genes: gva:HMPREF0424_0185

13. 6-Phosphogluconolactonase, EC 3.1.1.31
   H2O + 6-phospho-D-glucono-1-5-lactone <=> H+ + 6-Phospho-D-gluconate  (cytosol)
   Genes: gva:HMPREF0424_0183